Target: Pdhb
Organism: Rattus norvegicus (translated from human by orthology)
Identifier: A0A8I6A8K3

Regulation collected from pathway and interaction resources:
- Binding partners, no direction known: A0A8I6B5J2 [HINT, IntAct, Lit-BM-17, SPIKE; PMID 14638692, 18206651, 33961781, 26186194, 16189514]; D4A5G8 [DIP, HINT, HPRD, IntAct, Lit-BM-17, SPIKE, Wang; PMID 19081061, 12651851, 17474719, 29970614, 33961781, 7864652, 26186194, 16189514]; Dlat [HINT, IntAct, Lit-BM-17, SPIKE; PMID 14638692, 18206651, 33961781, 26186194, 16189514]; Pdha1 [DIP, HINT, HPRD, IntAct, Lit-BM-17, SPIKE, Wang; PMID 19081061, 12651851, 17474719, 29970614, 33961781, 7864652, 26186194, 16189514]; Pdhb [HINT, HPRD; PMID 12651851, 17474719, 19081061, 29970614, 2377599]; Pdhx [HPRD, SPIKE, Wang; PMID 7864652, 16189514]; Trim63 [HINT, HPRD, Lit-BM-17; PMID 15967462, 18468620]